Nicotinate and nicotinamide metabolism - Nocardioides okcheonensis
KEGG pathway noq00760
Organism: Nocardioides okcheonensis (Prokaryotes > Bacteria > Actinomycetota > Nocardioides)
Projected from a reference pathway through KEGG orthologs, so not all of it need apply to this organism.
Class: Metabolism > Metabolism of cofactors and vitamins

NAD biosynthesis, aspartate => quinolinate => NAD (module M00115, complete in this genome):
1) L-Aspartate => Iminoaspartate. L-Aspartate + Oxygen <=> Iminoaspartate + Hydrogen peroxide (R00481, EC 1.4.3.16). Catalysed by L-aspartate oxidase: LN652_15810.
2) Iminoaspartate => Quinolinate. Quinolinate + 2 H2O + Orthophosphate <=> Iminoaspartate + Glycerone phosphate (R04292, EC 2.5.1.72). Catalysed by quinolinate synthase: nadA (LN652_05375).
3) Quinolinate => Nicotinate D-ribonucleotide. Nicotinate D-ribonucleotide + Diphosphate + CO2 <=> Quinolinate + 5-Phospho-alpha-D-ribose 1-diphosphate (R03348, EC 2.4.2.19). Catalysed by nicotinate-nucleotide pyrophosphorylase (carboxylating): nadC (LN652_15815).
4) Nicotinate D-ribonucleotide <=> Deamino-NAD+. ATP + Nicotinate D-ribonucleotide <=> Diphosphate + Deamino-NAD+ (R03005, EC 2.7.7.18). Catalysed by nicotinate-nucleotide adenylyltransferase: nadD (LN652_20380).
5) Deamino-NAD+ => NAD+. ATP + Deamino-NAD+ + L-Glutamine + H2O <=> AMP + Diphosphate + NAD+ + L-Glutamate (R00257, EC 6.3.5.1). Catalysed by NAD+ synthase (glutamine-hydrolysing): LN652_21240.

Further reactions:
- Succinate semialdehyde => Succinate. Succinate semialdehyde + NAD+ + H2O <=> Succinate + NADH + H+ (R00713, EC 1.2.1.16). Catalysed by succinate-semialdehyde dehydrogenase / glutarate-semialdehyde dehydrogenase: LN652_04330, LN652_17240, LN652_17865.
- Succinate semialdehyde => Succinate. Succinate semialdehyde + NADP+ + H2O <=> Succinate + NADPH + H+ (R00714, EC 1.2.1.16, 1.2.1.79). Catalysed by succinate-semialdehyde dehydrogenase / glutarate-semialdehyde dehydrogenase: LN652_04330, LN652_17240, LN652_17865.
- Nicotinate D-ribonucleotide <=> Nicotinate. Nicotinate D-ribonucleotide + Diphosphate + ADP + Orthophosphate <=> Nicotinate + 5-Phospho-alpha-D-ribose 1-diphosphate + ATP + H2O + H+ (R01724, EC 6.3.4.21). Catalysed by nicotinate phosphoribosyltransferase: LN652_07335.
- Nicotinate D-ribonucleotide => Nicotinate D-ribonucleoside. Nicotinate D-ribonucleotide + H2O <=> Nicotinate D-ribonucleoside + Orthophosphate (R03346, EC 3.1.3.5). Catalysed by 5'-nucleotidase: LN652_00665; 5'-nucleotidase: LN652_13820.
- Nicotinate D-ribonucleoside <=> Nicotinate. Nicotinate D-ribonucleoside + Orthophosphate <=> Nicotinate + alpha-D-Ribose 1-phosphate + H+ (R02295, EC 2.4.2.1). Catalysed by purine-nucleoside phosphorylase: LN652_18430; purine-nucleoside phosphorylase: deoD (LN652_19350).
- Deamino-NAD+ => Nicotinate D-ribonucleotide. Deamino-NAD+ + H2O <=> AMP + Nicotinate D-ribonucleotide (R03004, EC 3.6.1.22). Catalysed by NAD+ diphosphatase: nudC (LN652_19360).
- Nicotinamide => Nicotinate. Nicotinamide + H2O <=> Nicotinate + Ammonia (R01268, EC 3.5.1.19). Catalysed by nicotinamidase/pyrazinamidase: LN652_07340.
- NAD+ => Nicotinamide D-ribonucleotide. NAD+ + H2O <=> AMP + Nicotinamide D-ribonucleotide (R00103, EC 3.6.1.22). Catalysed by NAD+ diphosphatase: nudC.
- Nicotinamide D-ribonucleotide <=> NAD+. ATP + Nicotinamide D-ribonucleotide <=> Diphosphate + NAD+ (R00137, EC 2.7.7.18). Catalysed by nicotinate-nucleotide adenylyltransferase: nadD.
- NAD+ => NADP+. ATP + NAD+ <=> ADP + NADP+ (R00104, EC 2.7.1.23). Catalysed by NAD+ kinase: LN652_03280.
- NAD+ => Nicotinamide. NAD+ + Histone N6-acetyl-L-lysine + H2O <=> Nicotinamide + Histone-L-lysine + O-Acetyl-ADP-ribose + H+ (R10633, EC 2.3.1.286). Catalysed by NAD-dependent protein deacetylase/lipoamidase: LN652_14035.
- NAD+ => Nicotinamide. NAD+ + Protein N6-acetyl-L-lysine + H2O <=> Nicotinamide + Protein lysine + O-Acetyl-ADP-ribose + H+ (R10634, EC 2.3.1.286). Catalysed by NAD-dependent protein deacetylase/lipoamidase: LN652_14035.
- NAD+ <=> NADP+. NADPH + NAD+ + H+ <=> NADP+ + NADH + H+ (R13176, EC 7.1.1.1). Catalysed by proton-translocating NAD(P)+ transhydrogenase subunit alpha: LN652_13960; proton-translocating NAD(P)+ transhydrogenase subunit beta: pntB (LN652_13965).
- Nicotinamide D-ribonucleotide => Nicotinate D-ribonucleotide. Nicotinamide D-ribonucleotide + H2O <=> Nicotinate D-ribonucleotide + Ammonia (R02322, EC 3.5.1.42). Catalysed by nicotinamide-nucleotide amidase: LN652_00675.
- Nicotinamide D-ribonucleotide => Nicotinamide-beta-riboside. Nicotinamide D-ribonucleotide + H2O <=> Nicotinamide-beta-riboside + Orthophosphate (R02323, EC 3.1.3.5). Catalysed by 5'-nucleotidase: LN652_00665; 5'-nucleotidase: LN652_13820.
- Nicotinamide-beta-riboside <=> Nicotinamide. Nicotinamide-beta-riboside + Orthophosphate <=> Nicotinamide + alpha-D-Ribose 1-phosphate (R02294, EC 2.4.2.1). Catalysed by purine-nucleoside phosphorylase: LN652_18430; purine-nucleoside phosphorylase: deoD.

Modules complete in this genome:
- NAD biosynthesis, aspartate => quinolinate => NAD (M00115)
